AMP biosynthesis via salvage pathway in Aliidiomarina iranensis

Class: Purine metabolism. Proteins placed by automatic annotation (unreviewed entries).

Sub-pathway: AMP from ADP
Step 1 of 1: adenylate kinase (EC 2.7.4.3). Genes: adk (CWE08_10200, A0A432VSM9)
  AMP + ATP = 2 ADP [RHEA:12973]

Sub-pathway: AMP from adenine
Step 1 of 1: adenine phosphoribosyltransferase (EC 2.4.2.7). Genes: apt (CWE08_10225, A0A432VSL2)
  AMP + diphosphate = 5-phospho-alpha-D-ribose 1-diphosphate + adenine [RHEA:16609]
